Organism: Capsella rubella
Source: PlantRegMap
Method: promoter motif matches that lie in conserved elements or pass the FunTFBS conservation filter

Targets with a functional binding site (FunTFBS) (79):
Carubv10012722m.g Carubv10026456m.g Carubv10023911m.g Carubv10015998m.g Carubv10002670m.g Carubv10010178m.g Carubv10002621m.g Carubv10019246m.g Carubv10019223m.g Carubv10008449m.g Carubv10017033m.g Carubv10010647m.g Carubv10023591m.g Carubv10017727m.g Carubv10022651m.g Carubv10011408m.g Carubv10016141m.g Carubv10002774m.g Carubv10023771m.g Carubv10023546m.g Carubv10018936m.g Carubv10014847m.g Carubv10021190m.g Carubv10006078m.g Carubv10023796m.g
Carubv10013026m.g Carubv10004675m.g Carubv10003476m.g Carubv10003758m.g Carubv10014920m.g Carubv10004311m.g Carubv10024396m.g Carubv10015788m.g Carubv10001638m.g Carubv10019048m.g Carubv10019107m.g Carubv10023220m.g Carubv10011678m.g Carubv10018334m.g Carubv10019323m.g Carubv10001585m.g Carubv10008303m.g Carubv10003822m.g Carubv10012755m.g Carubv10020869m.g Carubv10009928m.g Carubv10013163m.g Carubv10013294m.g Carubv10024162m.g Carubv10018837m.g
Carubv10016096m.g Carubv10016777m.g Carubv10009207m.g Carubv10023903m.g Carubv10011161m.g Carubv10025229m.g Carubv10016335m.g Carubv10004509m.g Carubv10011114m.g Carubv10003644m.g Carubv10025734m.g Carubv10020430m.g Carubv10001024m.g Carubv10001231m.g Carubv10016720m.g Carubv10010117m.g Carubv10016691m.g Carubv10001762m.g Carubv10024711m.g Carubv10019063m.g Carubv10012617m.g Carubv10020409m.g Carubv10020987m.g Carubv10023965m.g Carubv10003991m.g
Carubv10003748m.g Carubv10027509m.g Carubv10014115m.g Carubv10000362m.g

Targets with a motif in a conserved element (799):
Carubv10000117m.g, Carubv10000120m.g, Carubv10000175m.g, Carubv10000209m.g, Carubv10000217m.g, Carubv10000274m.g, Carubv10000344m.g, Carubv10000376m.g, Carubv10000388m.g, Carubv10000458m.g, Carubv10000475m.g, Carubv10000481m.g, Carubv10000554m.g, Carubv10000591m.g, Carubv10000593m.g, Carubv10000633m.g, Carubv10000647m.g, Carubv10000687m.g, Carubv10000720m.g, Carubv10000737m.g, Carubv10000739m.g, Carubv10000778m.g, Carubv10000823m.g, Carubv10000854m.g, Carubv10000871m.g,
Carubv10000872m.g, Carubv10000879m.g, Carubv10000883m.g, Carubv10001086m.g, Carubv10001096m.g, Carubv10001124m.g, Carubv10001214m.g, Carubv10001238m.g, Carubv10001278m.g, Carubv10001284m.g, Carubv10001325m.g, Carubv10001326m.g, Carubv10001346m.g, Carubv10001382m.g, Carubv10001600m.g, Carubv10001640m.g, Carubv10001647m.g, Carubv10001755m.g, Carubv10001771m.g, Carubv10001809m.g, Carubv10001824m.g, Carubv10001831m.g, Carubv10001994m.g, Carubv10002020m.g, Carubv10002053m.g,
Carubv10002124m.g, Carubv10002139m.g, Carubv10002162m.g, Carubv10002166m.g, Carubv10002260m.g, Carubv10002302m.g, Carubv10002304m.g, Carubv10002362m.g, Carubv10002381m.g, Carubv10002395m.g, Carubv10002462m.g, Carubv10002620m.g, Carubv10002793m.g, Carubv10002828m.g, Carubv10002848m.g, Carubv10002852m.g, Carubv10002860m.g, Carubv10002863m.g, Carubv10002913m.g, Carubv10002918m.g, Carubv10003030m.g, Carubv10003049m.g, Carubv10003128m.g, Carubv10003155m.g, Carubv10003162m.g,
Carubv10003173m.g, Carubv10003195m.g, Carubv10003204m.g, Carubv10003213m.g, Carubv10003267m.g, Carubv10003293m.g, Carubv10003331m.g, Carubv10003397m.g, Carubv10003404m.g, Carubv10003429m.g, Carubv10003486m.g, Carubv10003499m.g, Carubv10003540m.g, Carubv10003542m.g, Carubv10003546m.g, Carubv10003652m.g, Carubv10003653m.g, Carubv10003670m.g, Carubv10003765m.g, Carubv10003786m.g, Carubv10003859m.g, Carubv10003863m.g, Carubv10003883m.g, Carubv10003912m.g, Carubv10003943m.g,
Carubv10003979m.g, Carubv10003990m.g, Carubv10004006m.g, Carubv10004007m.g, Carubv10004013m.g, Carubv10004046m.g, Carubv10004100m.g, Carubv10004122m.g, Carubv10004127m.g, Carubv10004175m.g, Carubv10004196m.g, Carubv10004232m.g, Carubv10004238m.g, Carubv10004275m.g, Carubv10004368m.g, Carubv10004433m.g, Carubv10004435m.g, Carubv10004473m.g, Carubv10004480m.g, Carubv10004481m.g, Carubv10004519m.g, Carubv10004610m.g, Carubv10004686m.g, Carubv10004713m.g, Carubv10004719m.g,
Carubv10004830m.g, Carubv10004844m.g, Carubv10004871m.g, Carubv10004974m.g, Carubv10004990m.g, Carubv10005153m.g, Carubv10005216m.g, Carubv10005217m.g, Carubv10005241m.g, Carubv10005278m.g, Carubv10005293m.g, Carubv10005382m.g, Carubv10005424m.g, Carubv10005469m.g, Carubv10005531m.g, Carubv10005552m.g, Carubv10005607m.g, Carubv10005665m.g, Carubv10005672m.g, Carubv10005706m.g, Carubv10005708m.g, Carubv10005724m.g, Carubv10005809m.g, Carubv10005839m.g, Carubv10005875m.g,
Carubv10005883m.g, Carubv10005928m.g, Carubv10005949m.g, Carubv10005959m.g, Carubv10005980m.g, Carubv10005987m.g, Carubv10006027m.g, Carubv10006043m.g, Carubv10006072m.g, Carubv10006207m.g, Carubv10006219m.g, Carubv10006353m.g, Carubv10006371m.g, Carubv10006376m.g, Carubv10006416m.g, Carubv10006426m.g, Carubv10006481m.g, Carubv10006575m.g, Carubv10006588m.g, Carubv10006606m.g, Carubv10006619m.g, Carubv10006625m.g, Carubv10006639m.g, Carubv10006658m.g, Carubv10006668m.g,
Carubv10006719m.g, Carubv10006739m.g, Carubv10006766m.g, Carubv10006853m.g, Carubv10006900m.g, Carubv10006960m.g, Carubv10006971m.g, Carubv10006974m.g, Carubv10007021m.g, Carubv10007072m.g, Carubv10007090m.g, Carubv10007173m.g, Carubv10007249m.g, Carubv10007347m.g, Carubv10007398m.g, Carubv10007444m.g, Carubv10007486m.g, Carubv10007508m.g, Carubv10007636m.g, Carubv10007838m.g, Carubv10008021m.g, Carubv10008024m.g, Carubv10008088m.g, Carubv10008222m.g, Carubv10008238m.g,
Carubv10008247m.g, Carubv10008255m.g, Carubv10008285m.g, Carubv10008289m.g, Carubv10008319m.g, Carubv10008376m.g, Carubv10008415m.g, Carubv10008485m.g, Carubv10008507m.g, Carubv10008574m.g, Carubv10008580m.g, Carubv10008649m.g, Carubv10008748m.g, Carubv10008771m.g, Carubv10008794m.g, Carubv10008797m.g, Carubv10008806m.g, Carubv10008848m.g, Carubv10008854m.g, Carubv10008914m.g, Carubv10009049m.g, Carubv10009059m.g, Carubv10009063m.g, Carubv10009104m.g, Carubv10009122m.g,
Carubv10009124m.g, Carubv10009211m.g, Carubv10009231m.g, Carubv10009249m.g, Carubv10009251m.g, Carubv10009282m.g, Carubv10009327m.g, Carubv10009329m.g, Carubv10009340m.g, Carubv10009341m.g, Carubv10009377m.g, Carubv10009418m.g, Carubv10009444m.g, Carubv10009480m.g, Carubv10009491m.g, Carubv10009515m.g, Carubv10009551m.g, Carubv10009552m.g, Carubv10009581m.g, Carubv10009770m.g, Carubv10009796m.g, Carubv10009806m.g, Carubv10009826m.g, Carubv10009904m.g, Carubv10009913m.g,
Carubv10009946m.g, Carubv10009971m.g, Carubv10009999m.g, Carubv10010006m.g, Carubv10010188m.g, Carubv10010304m.g, Carubv10010351m.g, Carubv10010366m.g, Carubv10010386m.g, Carubv10010412m.g, Carubv10010421m.g, Carubv10010559m.g, Carubv10010588m.g, Carubv10010850m.g, Carubv10010888m.g, Carubv10010913m.g, Carubv10010915m.g, Carubv10010920m.g, Carubv10010937m.g, Carubv10010948m.g, Carubv10011035m.g, Carubv10011039m.g, Carubv10011044m.g, Carubv10011052m.g, Carubv10011056m.g,
Carubv10011110m.g, Carubv10011121m.g, Carubv10011124m.g, Carubv10011125m.g, Carubv10011155m.g, Carubv10011195m.g, Carubv10011205m.g, Carubv10011226m.g, Carubv10011252m.g, Carubv10011298m.g, Carubv10011417m.g, Carubv10011435m.g, Carubv10011460m.g, Carubv10011482m.g, Carubv10011571m.g, Carubv10011657m.g, Carubv10011722m.g, Carubv10011781m.g, Carubv10011815m.g, Carubv10011816m.g, Carubv10011849m.g, Carubv10011860m.g, Carubv10011870m.g, Carubv10011874m.g, Carubv10011875m.g,
Carubv10011939m.g, Carubv10011999m.g, Carubv10012007m.g, Carubv10012207m.g, Carubv10012213m.g, Carubv10012232m.g, Carubv10012243m.g, Carubv10012273m.g, Carubv10012315m.g, Carubv10012330m.g, Carubv10012343m.g, Carubv10012349m.g, Carubv10012364m.g, Carubv10012365m.g, Carubv10012376m.g, Carubv10012377m.g, Carubv10012395m.g, Carubv10012408m.g, Carubv10012411m.g, Carubv10012422m.g, Carubv10012446m.g, Carubv10012464m.g, Carubv10012520m.g, Carubv10012538m.g, Carubv10012556m.g,
Carubv10012587m.g, Carubv10012625m.g, Carubv10012627m.g, Carubv10012642m.g, Carubv10012656m.g, Carubv10012660m.g, Carubv10012754m.g, Carubv10012757m.g, Carubv10012758m.g, Carubv10012759m.g, Carubv10012760m.g, Carubv10012761m.g, Carubv10012836m.g, Carubv10012916m.g, Carubv10012929m.g, Carubv10012982m.g, Carubv10013013m.g, Carubv10013035m.g, Carubv10013091m.g, Carubv10013149m.g, Carubv10013173m.g, Carubv10013192m.g, Carubv10013211m.g, Carubv10013220m.g, Carubv10013231m.g,
Carubv10013233m.g, Carubv10013252m.g, Carubv10013259m.g, Carubv10013274m.g, Carubv10013376m.g, Carubv10013421m.g, Carubv10013465m.g, Carubv10013497m.g, Carubv10013545m.g, Carubv10013587m.g, Carubv10013599m.g, Carubv10013675m.g, Carubv10013704m.g, Carubv10013711m.g, Carubv10013744m.g, Carubv10013765m.g, Carubv10013780m.g, Carubv10013783m.g, Carubv10013804m.g, Carubv10013834m.g, Carubv10013852m.g, Carubv10013866m.g, Carubv10013894m.g, Carubv10013899m.g, Carubv10013913m.g,
Carubv10014007m.g, Carubv10014023m.g, Carubv10014076m.g, Carubv10014123m.g, Carubv10014148m.g, Carubv10014187m.g, Carubv10014193m.g, Carubv10014236m.g, Carubv10014258m.g, Carubv10014265m.g, Carubv10014274m.g, Carubv10014306m.g, Carubv10014325m.g, Carubv10014334m.g, Carubv10014356m.g, Carubv10014390m.g, Carubv10014393m.g, Carubv10014418m.g, Carubv10014434m.g, Carubv10014457m.g, Carubv10014477m.g, Carubv10014538m.g, Carubv10014571m.g, Carubv10014591m.g, Carubv10014601m.g,
Carubv10014628m.g, Carubv10014658m.g, Carubv10014777m.g, Carubv10014892m.g, Carubv10014932m.g, Carubv10014943m.g, Carubv10014954m.g, Carubv10015013m.g, Carubv10015033m.g, Carubv10015056m.g, Carubv10015088m.g, Carubv10015128m.g, Carubv10015149m.g, Carubv10015191m.g, Carubv10015199m.g, Carubv10015224m.g, Carubv10015256m.g, Carubv10015283m.g, Carubv10015299m.g, Carubv10015310m.g, Carubv10015321m.g, Carubv10015333m.g, Carubv10015336m.g, Carubv10015392m.g, Carubv10015407m.g,
Carubv10015450m.g, Carubv10015456m.g, Carubv10015505m.g, Carubv10015521m.g, Carubv10015528m.g, Carubv10015559m.g, Carubv10015574m.g, Carubv10015595m.g, Carubv10015606m.g, Carubv10015630m.g, Carubv10015646m.g, Carubv10015670m.g, Carubv10015708m.g, Carubv10015710m.g, Carubv10015721m.g, Carubv10015738m.g, Carubv10015744m.g, Carubv10015749m.g, Carubv10015756m.g, Carubv10015833m.g, Carubv10015842m.g, Carubv10015843m.g, Carubv10015848m.g, Carubv10015855m.g, Carubv10015859m.g,
Carubv10015897m.g, Carubv10015958m.g, Carubv10016013m.g, Carubv10016030m.g, Carubv10016046m.g, Carubv10016091m.g, Carubv10016093m.g, Carubv10016253m.g, Carubv10016258m.g, Carubv10016277m.g, Carubv10016280m.g, Carubv10016376m.g, Carubv10016444m.g, Carubv10016479m.g, Carubv10016535m.g, Carubv10016536m.g, Carubv10016589m.g, Carubv10016632m.g, Carubv10016640m.g, Carubv10016661m.g, Carubv10016664m.g, Carubv10016674m.g, Carubv10016682m.g, Carubv10016706m.g, Carubv10016731m.g,
Carubv10016818m.g, Carubv10016837m.g, Carubv10016843m.g, Carubv10016854m.g, Carubv10016908m.g, Carubv10016909m.g, Carubv10016933m.g, Carubv10016941m.g, Carubv10016956m.g, Carubv10016991m.g, Carubv10017082m.g, Carubv10017109m.g, Carubv10017181m.g, Carubv10017228m.g, Carubv10017430m.g, Carubv10017433m.g, Carubv10017469m.g, Carubv10017471m.g, Carubv10017476m.g, Carubv10017507m.g, Carubv10017508m.g, Carubv10017542m.g, Carubv10017555m.g, Carubv10017573m.g, Carubv10017593m.g,
Carubv10017620m.g, Carubv10017648m.g, Carubv10017659m.g, Carubv10017705m.g, Carubv10017720m.g, Carubv10017729m.g, Carubv10017747m.g, Carubv10017755m.g, Carubv10017840m.g, Carubv10017843m.g, Carubv10017947m.g, Carubv10017966m.g, Carubv10018030m.g, Carubv10018052m.g, Carubv10018098m.g, Carubv10018118m.g, Carubv10018159m.g, Carubv10018193m.g, Carubv10018248m.g, Carubv10018295m.g, Carubv10018310m.g, Carubv10018436m.g, Carubv10018503m.g, Carubv10018575m.g, Carubv10018579m.g,
Carubv10018596m.g, Carubv10018597m.g, Carubv10018670m.g, Carubv10018673m.g, Carubv10018679m.g, Carubv10018735m.g, Carubv10018785m.g, Carubv10018827m.g, Carubv10018857m.g, Carubv10018866m.g, Carubv10018887m.g, Carubv10018919m.g, Carubv10018949m.g, Carubv10018958m.g, Carubv10018970m.g, Carubv10018986m.g, Carubv10019038m.g, Carubv10019080m.g, Carubv10019088m.g, Carubv10019137m.g, Carubv10019169m.g, Carubv10019193m.g, Carubv10019195m.g, Carubv10019213m.g, Carubv10019217m.g,
Carubv10019267m.g, Carubv10019299m.g, Carubv10019357m.g, Carubv10019364m.g, Carubv10019371m.g, Carubv10019401m.g, Carubv10019533m.g, Carubv10019578m.g, Carubv10019590m.g, Carubv10019591m.g, Carubv10019599m.g, Carubv10019601m.g, Carubv10019693m.g, Carubv10019728m.g, Carubv10019758m.g, Carubv10019774m.g, Carubv10019783m.g, Carubv10019795m.g, Carubv10019833m.g, Carubv10019936m.g, Carubv10019957m.g, Carubv10020012m.g, Carubv10020105m.g, Carubv10020130m.g, Carubv10020138m.g,
Carubv10020287m.g, Carubv10020483m.g, Carubv10020518m.g, Carubv10020528m.g, Carubv10020530m.g, Carubv10020540m.g, Carubv10020585m.g, Carubv10020628m.g, Carubv10020646m.g, Carubv10020655m.g, Carubv10020656m.g, Carubv10020674m.g, Carubv10020728m.g, Carubv10020793m.g, Carubv10020816m.g, Carubv10020830m.g, Carubv10020834m.g, Carubv10020845m.g, Carubv10020853m.g, Carubv10020861m.g, Carubv10020890m.g, Carubv10020891m.g, Carubv10020945m.g, Carubv10020948m.g, Carubv10020964m.g,
Carubv10020982m.g, Carubv10020995m.g, Carubv10021005m.g, Carubv10021037m.g, Carubv10021149m.g, Carubv10021236m.g, Carubv10021238m.g, Carubv10021246m.g, Carubv10021264m.g, Carubv10021435m.g, Carubv10021490m.g, Carubv10021515m.g, Carubv10021561m.g, Carubv10021633m.g, Carubv10021643m.g, Carubv10021648m.g, Carubv10021692m.g, Carubv10021727m.g, Carubv10021823m.g, Carubv10021840m.g, Carubv10021841m.g, Carubv10021904m.g, Carubv10021932m.g, Carubv10021938m.g, Carubv10021970m.g,
Carubv10021987m.g, Carubv10021990m.g, Carubv10022083m.g, Carubv10022126m.g, Carubv10022168m.g, Carubv10022183m.g, Carubv10022219m.g, Carubv10022221m.g, Carubv10022246m.g, Carubv10022249m.g, Carubv10022292m.g, Carubv10022346m.g, Carubv10022362m.g, Carubv10022374m.g, Carubv10022381m.g, Carubv10022427m.g, Carubv10022579m.g, Carubv10022611m.g, Carubv10022613m.g, Carubv10022652m.g, Carubv10022666m.g, Carubv10022685m.g, Carubv10022709m.g, Carubv10022767m.g, Carubv10022799m.g,
Carubv10022801m.g, Carubv10022835m.g, Carubv10022909m.g, Carubv10022955m.g, Carubv10022970m.g, Carubv10022979m.g, Carubv10022995m.g, Carubv10023015m.g, Carubv10023022m.g, Carubv10023136m.g, Carubv10023204m.g, Carubv10023262m.g, Carubv10023311m.g, Carubv10023315m.g, Carubv10023317m.g, Carubv10023426m.g, Carubv10023537m.g, Carubv10023588m.g, Carubv10023594m.g, Carubv10023621m.g, Carubv10023671m.g, Carubv10023683m.g, Carubv10023864m.g, Carubv10023901m.g, Carubv10023918m.g,
Carubv10023923m.g, Carubv10023978m.g, Carubv10023989m.g, Carubv10024016m.g, Carubv10024041m.g, Carubv10024107m.g, Carubv10024108m.g, Carubv10024149m.g, Carubv10024254m.g, Carubv10024274m.g, Carubv10024379m.g, Carubv10024442m.g, Carubv10024456m.g, Carubv10024484m.g, Carubv10024523m.g, Carubv10024628m.g, Carubv10024658m.g, Carubv10024682m.g, Carubv10024707m.g, Carubv10024783m.g, Carubv10024820m.g, Carubv10024838m.g, Carubv10024856m.g, Carubv10024961m.g, Carubv10025047m.g,
Carubv10025092m.g, Carubv10025099m.g, Carubv10025161m.g, Carubv10025171m.g, Carubv10025183m.g, Carubv10025223m.g, Carubv10025225m.g, Carubv10025236m.g, Carubv10025273m.g, Carubv10025278m.g, Carubv10025303m.g, Carubv10025350m.g, Carubv10025367m.g, Carubv10025415m.g, Carubv10025417m.g, Carubv10025418m.g, Carubv10025452m.g, Carubv10025461m.g, Carubv10025464m.g, Carubv10025485m.g, Carubv10025530m.g, Carubv10025576m.g, Carubv10025602m.g, Carubv10025643m.g, Carubv10025652m.g,
Carubv10025654m.g, Carubv10025670m.g, Carubv10025696m.g, Carubv10025841m.g, Carubv10025866m.g, Carubv10025925m.g, Carubv10025942m.g, Carubv10026025m.g, Carubv10026036m.g, Carubv10026064m.g, Carubv10026067m.g, Carubv10026096m.g, Carubv10026110m.g, Carubv10026122m.g, Carubv10026153m.g, Carubv10026165m.g, Carubv10026172m.g, Carubv10026211m.g, Carubv10026261m.g, Carubv10026302m.g, Carubv10026370m.g, Carubv10026459m.g, Carubv10026472m.g, Carubv10026509m.g, Carubv10026540m.g,
Carubv10026604m.g, Carubv10026616m.g, Carubv10026671m.g, Carubv10026713m.g, Carubv10026733m.g, Carubv10026763m.g, Carubv10026798m.g, Carubv10026808m.g, Carubv10026831m.g, Carubv10026974m.g, Carubv10026978m.g, Carubv10027069m.g, Carubv10027112m.g, Carubv10027184m.g, Carubv10027243m.g, Carubv10027246m.g, Carubv10027353m.g, Carubv10027423m.g, Carubv10027507m.g, Carubv10027585m.g, Carubv10027633m.g, Carubv10027640m.g, Carubv10027652m.g, Carubv10027657m.g, Carubv10027720m.g,
Carubv10027727m.g, Carubv10027800m.g, Carubv10027942m.g, Carubv10027950m.g, Carubv10027995m.g, Carubv10028029m.g, Carubv10028030m.g, Carubv10028207m.g, Carubv10028217m.g, Carubv10028225m.g, Carubv10028228m.g, Carubv10028249m.g, Carubv10028282m.g, Carubv10028313m.g, Carubv10028335m.g, Carubv10028359m.g, Carubv10028453m.g, Carubv10028458m.g, Carubv10028477m.g, Carubv10028485m.g, Carubv10028506m.g, Carubv10028613m.g, Carubv10028649m.g, Carubv10028665m.g

Regulon: Carubv10010105m.g targets
